EMBL GEMs Corynebacterium auriscanis CIP 106629: Folate Metabolism
Organism: Corynebacterium auriscanis CIP 106629
7 reactions and 5 genes.
The model file names no subsystems; reactions are grouped by the subsystem or pathway that their identifiers have in BiGG, VMH, KEGG or MetaCyc, so a group may be only a fragment of its pathway.

- NADPH + Folate => 7,8-Dihydrofolate + NADP+ in the cytosol. Folate reductase (EC 1.5.1.3), encoded by WP_052094890.1.
- ATP + Formate + 5,6,7,8-Tetrahydrofolate => 10-Formyltetrahydrofolate + ADP + Phosphate in the cytosol. Formate-tetrahydrofolate ligase (EC 6.3.4.3), encoded by CAURIC_RS04750 [WP_035112777_1].
- H2O + 5,10-Methenyltetrahydrofolate <=> 10-Formyltetrahydrofolate + H+ in the cytosol. Methenyltetrahydrofolate cyclohydrolase (EC 3.5.4.9), encoded by CAURIC_RS04750 [WP_035112777_1] or CAURIC_RS08865 [WP_035113756_1].
- Glycolaldehyde + H2O + NAD+ => Glycolate + 2 H+ + NADH in the cytosol. Glycolaldehyde dehydrogenase (EC 1.2.1.21), encoded by CAURIC_RS00065 [WP_052095021_1].
- Glycine + NAD+ + 5,6,7,8-Tetrahydrofolate => CO2 + 5,10-Methylenetetrahydrofolate + NADH + Ammonium in the cytosol. Glycine Cleavage System (EC 2.1.2.10), encoded by gcvH [WP_035116285_1].
- 5,10-Methylenetetrahydrofolate + NADP+ <=> 5,10-Methenyltetrahydrofolate + NADPH in the cytosol. Methylenetetrahydrofolate dehydrogenase (NADP) (EC 1.5.1.5), encoded by CAURIC_RS08865 [WP_035113756_1].
- 5,10-Methylenetetrahydrofolate + NAD+ => 5,10-Methenyltetrahydrofolate + NADH in the cytosol. Methylenetetrahydrofolate dehydrogenase  NAD (EC 1.5.1.15), encoded by CAURIC_RS08865 [WP_035113756_1].